Quinol oxidases (mitochondrial) in Citrus clementina

Organism: Citrus clementina. PlantSEED functional roles with their genes and reactions; genes were assigned by protein similarity to curated Arabidopsis enzymes.

Alternative oxidase, ubiquinol oxidase (EC 1.10.3.11)
  genes: Ciclev10028835m, Ciclev10001766m, Ciclev10003687m
  O2 [inside] + 4 H+ [inside] + 2 Ubiquinol-8 [inside] => 2 H2O [inside] + 4 H+ [outside] + 2 Ubiquinone-8 [inside]

Class: Energy